Organism: Tolypocladium paradoxum. Proteins placed by automatic annotation (unreviewed entries).

Sub-pathway: L-threonine from L-aspartate
Step 2 of 5: aspartate-semialdehyde dehydrogenase (EC 1.2.1.11). Genes: TPAR_07253 (A0A2S4KQT7)
  L-aspartate 4-semialdehyde + phosphate + NADP(+) = 4-phospho-L-aspartate + NADPH + H(+) [RHEA:24284]
Step 3 of 5: homoserine dehydrogenase (EC 1.1.1.3). Genes: TPAR_05532 (A0A2S4KVN7)
  L-homoserine + NADP(+) = L-aspartate 4-semialdehyde + NADPH + H(+) [RHEA:15761]
Step 4 of 5: homoserine kinase (EC 2.7.1.39). Genes: TPAR_02567 (A0A2S4L482)
  L-homoserine + ATP = O-phospho-L-homoserine + ADP + H(+) [RHEA:13985]
Step 5 of 5: threonine synthase (EC 4.2.3.1). Genes: TPAR_00830 (A0A2S4L975)
  O-phospho-L-homoserine + H2O = L-threonine + phosphate [RHEA:10840]

Pathway: L-threonine biosynthesis (amino-acid biosynthesis) in Tolypocladium paradoxum.
